EMBL GEMs Dokdonella koreensis DS 123: Transport
Organism: Dokdonella koreensis DS 123
32 reactions and 24 genes.
The model file names no subsystems; reactions are grouped by the subsystem or pathway that their identifiers have in BiGG, VMH, KEGG or MetaCyc, so a group may be only a fragment of its pathway.

1. Adenosine transport in via proton symport (ADNt2)
   Adenosine [extracellular space] + H+ [extracellular space] => Adenosine [cytosol] + H+ [cytosol]
   Genes: WP_067651718.1

2. L aspartate reversible transport via proton symport (ASPt2r)
   L-Aspartate [extracellular space] + H+ [extracellular space] <=> L-Aspartate [cytosol] + H+ [cytosol]
   Genes: WP_067643932.1

3. Calcium transport inout via proton antiporter (CAt4)
   Calcium [cytosol] + H+ [extracellular space] <=> H+ [cytosol] + Calcium [extracellular space]
   Genes: WP_067646800.1

4. Cadminum transport out via antiport (CD2t4)
   Cadmium [cytosol] + H+ [extracellular space] + Potassium [extracellular space] => H+ [cytosol] + Potassium [cytosol] + Cadmium [extracellular space]

5. Choline sulfate transport in via ABC system (CHOLSabc_1)
   ATP [cytosol] + H2O [cytosol] + Choline sulfate [extracellular space] => ADP [cytosol] + H+ [cytosol] + Phosphate [cytosol] + Choline sulfate [cytosol]

6. Citrate transport in via Ni complex (CITt12)
   Citrate [extracellular space] + H+ [extracellular space] + Nickel [extracellular space] => Citrate [cytosol] + H+ [cytosol] + Nickel [cytosol]

7. Cobalt (Co+2) transport via diffusion (extracellular to cytoplasm) (COBALTt5)
   Co2+ [cytosol] <=> Co2+ [extracellular space]
   Genes: WP_067649807.1

8. Chromate transport out via proton antiport (CRO4t3)
   H+ [extracellular space] + Chromate [cytosol] => H+ [cytosol] + Chromate [extracellular space]

9. Copper export via ATPase (Cut1), EC 3.6.3.4
   ATP [cytosol] + Cu2+ [cytosol] + H2O [cytosol] => ADP [cytosol] + H+ [cytosol] + Phosphate [cytosol] + Cu2+ [extracellular space]
   Genes: WP_083965415.1

10. Cytidine transport in via proton symport (CYTDt2)
   Cytidine [extracellular space] + H+ [extracellular space] => Cytidine [cytosol] + H+ [cytosol]
   Genes: WP_067651718.1

11. Diacetyl transport out via proton antiport (DACTt3)
   H+ [extracellular space] + Diacetyl [cytosol] => H+ [cytosol] + Diacetyl [extracellular space]

12. Iron  III  dicitrate transport via ABC system (FEDCabc)
   ATP [cytosol] + H2O [cytosol] + 2 Citrate [extracellular space] + Fe3+ [extracellular space] => ADP [cytosol] + 2 Citrate [cytosol] + Fe3+ [cytosol] + H+ [cytosol] + Phosphate [cytosol]
   Genes: WP_067652253.1

13. D-fructose transport via PEP:Pyr PTS (FRUpts)
   Phosphoenolpyruvate [cytosol] + D-Fructose [extracellular space] => D-Fructose 1-phosphate [cytosol] + Pyruvate [cytosol]
   Genes: WP_067646084.1 and WP_067646086.1 and WP_067646094.1

14. Glucose 1 phosphate transport via phosphate antiport (G1Pt6_2)
   2 Phosphate [cytosol] + D-Glucose 1-phosphate [extracellular space] => D-Glucose 1-phosphate [cytosol] + 2 Phosphate [extracellular space]

15. D-galacturonate transport via proton symport, reversible (GALURt2r)
   D-Galacturonate [extracellular space] + H+ [extracellular space] <=> D-Galacturonate [cytosol] + H+ [cytosol]

16. L glutamate transport via proton symport  reversible (GLUt2r)
   L-Glutamate [extracellular space] + H+ [extracellular space] <=> L-Glutamate [cytosol] + H+ [cytosol]
   Genes: WP_067643932.1

17. Hexadecanoate transport via proton symport (HDCAt2)
   H+ [extracellular space] + Hexadecanoate (n-C16:0) [extracellular space] => H+ [cytosol] + Hexadecanoate (n-C16:0) [cytosol]
   Genes: WP_067642911.1

18. Hexadecanoate transport via proton symport (HDCAt2pp)
   H+ [periplasm] + Hexadecanoate (n-C16:0) [periplasm] => H+ [cytosol] + Hexadecanoate (n-C16:0) [cytosol]
   Genes: WP_067642911.1 or WP_083965748.1

19. L-methionine transport via ABC system (METabc)
   ATP [cytosol] + H2O [cytosol] + L-Methionine [extracellular space] => ADP [cytosol] + H+ [cytosol] + L-Methionine [cytosol] + Phosphate [cytosol]
   Genes: WP_067646860.1 and WP_067646864.1 and WP_067646870.1

20. Magnesium transport in/out via permease (no H+) (MGt5)
   Magnesium [extracellular space] => Magnesium [cytosol]
   Genes: WP_067649488.1 or WP_067649807.1

21. Sodium proton antiporter (H:NA is 2) (NAt3_2)
   Sodium [cytosol] + 2 H+ [extracellular space] => 2 H+ [cytosol] + Sodium [extracellular space]
   Genes: WP_067646951.1

22. Octadecanoate transport via proton symport (OCDCAt2)
   H+ [extracellular space] + Octadecanoate (n-C18:0) [extracellular space] => H+ [cytosol] + Octadecanoate (n-C18:0) [cytosol]
   Genes: WP_067642911.1

23. Octadecanoate transport via proton symport (OCDCAt2pp)
   H+ [periplasm] + Octadecanoate (n-C18:0) [periplasm] => H+ [cytosol] + Octadecanoate (n-C18:0) [cytosol]
   Genes: WP_067648450.1

24. Octadecenoate transport via proton symport (OCDCEAt2pp)
   H+ [periplasm] + Octadecenoate (n-C18:1) [periplasm] => H+ [cytosol] + Octadecenoate (n-C18:1) [cytosol]
   Genes: WP_067648450.1

25. PACt2r
   H+ [extracellular space] + Phenylacetic acid [extracellular space] <=> H+ [cytosol] + Phenylacetic acid [cytosol]

26. Phosphate transport via ABC system (PIabc), EC 3.6.3.27
   ATP [cytosol] + H2O [cytosol] + Phosphate [extracellular space] => ADP [cytosol] + H+ [cytosol] + 2 Phosphate [cytosol]
   Genes: WP_067646187.1 and WP_067646189.1 and WP_067646192.1 and WP_067646195.1

27. Phosphate transport in/out via three Na+ symporter (PIt7)
   3 Sodium [extracellular space] + Phosphate [extracellular space] => 3 Sodium [cytosol] + Phosphate [cytosol]
   Genes: WP_067650458.1

28. SKMt2
   H+ [extracellular space] + Shikimate [extracellular space] <=> H+ [cytosol] + Shikimate [cytosol]
   Genes: WP_067649883.1

29. Sulfate transport in via proton symport (SO4t2)
   H+ [extracellular space] + Sulfate [extracellular space] => H+ [cytosol] + Sulfate [cytosol]
   Genes: WP_067650948.1

30. Sulfur diffusion (St)
   Sulfur [extracellular space] <=> Sulfur [cytosol]
   Genes: none (spontaneous)

31. Thymidine transport in via proton symport (THMDt2)
   H+ [extracellular space] + Thymidine [extracellular space] => H+ [cytosol] + Thymidine [cytosol]
   Genes: WP_067651718.1

32. Tetradecanoate transport via proton symport (TTDCAt2)
   H+ [extracellular space] + Tetradecanoate (n-C14:0) [extracellular space] => H+ [cytosol] + Tetradecanoate (n-C14:0) [cytosol]
   Genes: WP_067642911.1

Genes: WP_067651718.1, WP_067643932.1, WP_067646800.1, WP_067649807.1, WP_083965415.1, WP_067652253.1, WP_067646084.1, WP_067646086.1, WP_067646094.1, WP_067642911.1, WP_083965748.1, WP_067646860.1, WP_067646864.1, WP_067646870.1, WP_067649488.1, WP_067646951.1, WP_067648450.1, WP_067646187.1, WP_067646189.1, WP_067646192.1, WP_067646195.1, WP_067650458.1, WP_067649883.1, WP_067650948.1